Organism: Darwinula stevensoni. Proteins placed by automatic annotation (unreviewed entries).

Other members. Genes: DSTB1V02_LOCUS14199 (A0A7R9AIB5)

Pathway: biotin biosynthesis (cofactor biosynthesis) in Darwinula stevensoni.
